L-arginine biosynthesis I (via L-ornithine)

Organism: Physcomitrella patens
Source: MossCyc enzyme list, placed on PMN pathways by enzyme name (computationally predicted pathway/genome database)

Identifier: ARGSYN-PWY
Pathway class: L-arginine Biosynthesis
Sub-pathways: L-ornithine biosynthesis I
Linked pathways: L-glutamate -> L-glutamate Biosynthesis; L-aspartate -> L-aspartate biosynthesis
Evidence in the reference record: computational

Summary (from the reference record of this pathway):
In bacteria, fungi and plants, arginine is synthesized from ornithine. Ornithine can be formed either from the liner pathway (depicted here), or from the cyclic pathway (arginine biosynthesis II (acetyl cycle)). In the linear pathway, acetylornithine deacetylase (NAOD) is required for releasing ornithine from acetylornithine. NAOD activity has not been reported in plants. In the cyclic pathway, acetylornithine:N-acetylglutamate actyltransferase is required for releasing ornithine from acetylornithine. Arabidopsis homologs have been identified for catalyzing each of the steps in arginine biosynthesis. Yet, none has been demonstrated with enzyme activity experimentally.

Reactions in order:
1. 2 ATP + L-glutamine + hydrogen carbonate + H2O => L-glutamate + carbamoyl phosphate + 2 ADP + phosphate + 2 H+ (EC 6.3.5.5; CARBPSYN-RXN)
   enzyme: carbamoyl phosphate synthetase, encoded by Pp3s46_240, Pp3c11_11760, Pp3c2_19430, Pp3c1_11610, Pp3c1_18250, Pp3c7_8810
[L-ornithine biosynthesis I]
2. acetyl-CoA + L-glutamate => N-acetyl-L-glutamate + coenzyme A + H+ (EC 2.3.1.1; N-ACETYLTRANSFER-RXN)
   enzyme: N-acetylglutamate synthase, encoded by Pp3c10_11390, Pp3c2_3880, Pp3c9_2270
3. N-acetyl-L-glutamate + ATP => N-acetylglutamyl-phosphate + ADP (EC 2.7.2.8; ACETYLGLUTKIN-RXN)
   enzyme: acetylglutamate kinase, encoded by Pp3c4_8600, Pp3c3_18520
4. H+ + N-acetylglutamyl-phosphate + NADPH => N-acetyl-L-glutamate 5-semialdehyde + NADP+ + phosphate (EC 1.2.1.38; N-ACETYLGLUTPREDUCT-RXN)
   enzyme: N-acetylglutamylphosphate reductase, encoded by Pp3c8_22120, Pp3c24_19140
5. L-glutamate + N-acetyl-L-glutamate 5-semialdehyde <=> N-acetyl-L-ornithine + 2-oxoglutarate (EC 2.6.1.11; ACETYLORNTRANSAM-RXN)
   enzyme: N-acetylornithine aminotransferase, encoded by Pp3c21_11930, Pp3s30_720, Pp3c16_23960
6. N-acetyl-L-ornithine + H2O => L-ornithine + acetate (EC 3.5.1.16; ACETYLORNDEACET-RXN)
   enzyme: acetylornithine deacetylase, encoded by Pp3c6_20970
7. L-ornithine + carbamoyl phosphate <=> H+ + L-citrulline + phosphate (EC 2.1.3.3; ORNCARBAMTRANSFER-RXN)
   enzyme: ornithine carbamoyltransferase, encoded by Pp3c15_7070, Pp3c9_2745, Pp3c9_2740
   follows step 1
8. L-aspartate + L-citrulline + ATP => H+ + L-arginino-succinate + diphosphate + AMP (EC 6.3.4.5; ARGSUCCINSYN-RXN)
   enzyme: argininosuccinate synthase, encoded by Pp3c1_33150, Pp3c12_4480
9. L-arginino-succinate => L-arginine + fumarate (EC 4.3.2.1; ARGSUCCINLYA-RXN)
   enzyme: argininosuccinate lyase, encoded by Pp3c18_13220, Pp3c17_19550

Genes (24): Pp3s46_240, Pp3c11_11760, Pp3c2_19430, Pp3c1_11610, Pp3c1_18250, Pp3c7_8810, Pp3c10_11390, Pp3c2_3880, Pp3c9_2270, Pp3c4_8600, Pp3c3_18520, Pp3c8_22120, Pp3c24_19140, Pp3c21_11930, Pp3s30_720, Pp3c16_23960, Pp3c6_20970, Pp3c15_7070, Pp3c9_2745, Pp3c9_2740, Pp3c1_33150, Pp3c12_4480, Pp3c18_13220, Pp3c17_19550
